Cell cycle organisation > mitosis and meiosis > sister chromatid separation > cohesin loading > adherin-recruiting kinase (CDC7)
Oryza sativa ssp. japonica, MapMan bin assignment (PLAZA 5.0)

Identifier: 13.3.4.2.2
Parent bin: Cell cycle organisation > mitosis and meiosis > sister chromatid separation > cohesin loading

Genes assigned to this bin (1):
- LOC4349401 (uncharacterized LOC4349401)
